# Starch and sucrose metabolism - Coprococcus sp. ART55/1
KEGG pathway coo00500
Organism: Coprococcus sp. ART55/1 (Prokaryotes > Bacteria > Clostridia > Coprococcus)
Derived from the reference map by orthology, which does not show that the pathway is active here.
Class: Metabolism > Carbohydrate metabolism

Glycogen biosynthesis, glucose-1P => glycogen/starch (module M00854, complete in this genome)
Step 1: D-Glucose 1-phosphate => UDP-glucose. Reaction R00289. No gene is listed for this step.
Step 2: UDP-glucose => Amylose. Reaction R00292. No gene is listed for this step.
Step 3: From the substrate of step 1: D-Glucose 1-phosphate => ADP-glucose. ATP + D-Glucose 1-phosphate <=> Diphosphate + ADP-glucose (R00948, EC 2.7.7.27). Catalysed by glucose-1-phosphate adenylyltransferase: CCU_08890.
Step 4: ADP-glucose => Amylose. ADP-glucose + Amylose <=> ADP + Amylose (R02421, EC 2.4.1.21). Catalysed by starch synthase: CCU_24460.
Step 5: Amylose <=> Starch (R02110, EC 2.4.1.18). Catalysed by 1,4-alpha-glucan branching enzyme: CCU_01570, CCU_06600, CCU_20810.

Glycogen degradation, glycogen => glucose-6P (module M00855, partly present)
Step 1: Starch => D-Glucose 1-phosphate. Starch + Orthophosphate <=> Amylose + D-Glucose 1-phosphate (R02111, EC 2.4.1.1). Catalysed by glycogen phosphorylase: CCU_15110, CCU_20010; 4-alpha-glucanotransferase: CCU_20280.
Step 2: D-Glucose 1-phosphate <=> D-Glucose 6-phosphate (R08639, EC 5.4.2.2). Catalysed by phosphoglucomutase: CCU_19730, CCU_22890, CCU_22930.

Further reactions
D-Glucose => D-Glucose 6-phosphate. ATP + D-Glucose <=> ADP + D-Glucose 6-phosphate (R00299, EC 2.7.1.2). Catalysed by glucokinase: CCU_03010.
D-Glucose 6-phosphate <=> D-Fructose 6-phosphate (R00771, EC 5.3.1.9). Catalysed by glucose-6-phosphate isomerase: CCU_20470.
Cellobiose => D-Glucose. Cellobiose + H2O <=> 2 D-Glucose (R00306, EC 3.2.1.21). Catalysed by beta-glucosidase: CCU_13560.
Cellobiose => D-Glucose 1-phosphate + D-Glucose. Cellobiose + Orthophosphate <=> D-Glucose 1-phosphate + D-Glucose (R00952, EC 2.4.1.20). Catalysed by cellobiose phosphorylase: CCU_20060.
6-Phospho-beta-D-glucosyl-(1,4)-D-glucose => D-Glucose 6-phosphate + D-Glucose. 6-Phospho-beta-D-glucosyl-(1,4)-D-glucose + H2O <=> D-Glucose + D-Glucose 6-phosphate (R00839, EC 3.2.1.86). Catalysed by 6-phospho-beta-glucosidase: CCU_12900, CCU_13660.
Cellulose => Cellodextrin. Cellulose + H2O <=> Cellulose + Cellodextrin (R11307, EC 3.2.1.4). Catalysed by endoglucanase: CCU_08490, CCU_17750, CCU_20020, CCU_20620, CCU_24920, CCU_25500.
Cellodextrin => Cellobiose + D-Glucose. Cellodextrin + (n-2) H2O <=> (n-2) D-Glucose + Cellobiose (R02887, EC 3.2.1.21). Catalysed by beta-glucosidase: CCU_13560.
Cellodextrin <=> Cellobiose (R11308, EC 3.2.1.4). Catalysed by endoglucanase: CCU_08490, CCU_17750, CCU_20020, CCU_20620, CCU_24920, CCU_25500.
Starch <=> Dextrin + Maltose (R02112, EC 3.2.1.1, 3.2.1.133). Catalysed by alpha-amylase: CCU_03150; cyclomaltodextrinase / maltogenic alpha-amylase / neopullulanase: CCU_14330.
Maltose => D-Glucose. Maltose + H2O <=> 2 D-Glucose (R00028, EC 3.2.1.20). Catalysed by alpha-glucosidase: CCU_09660, CCU_21880.
Maltose => D-Glucose + Amylose. Amylose + n D-Glucose <=> n Maltose (R05196, EC 2.4.1.25). Catalysed by 4-alpha-glucanotransferase: CCU_20280.
Cyclomaltodextrin => Maltodextrin. Cyclomaltodextrin + H2O <=> Maltodextrin (R03122, EC 3.2.1.54). Catalysed by cyclomaltodextrinase / maltogenic alpha-amylase / neopullulanase: CCU_14330.
Maltodextrin => Maltose. Maltodextrin + H2O <=> Maltose (R11262, EC 3.2.1.1, 3.2.1.133). Catalysed by alpha-amylase: CCU_03150; cyclomaltodextrinase / maltogenic alpha-amylase / neopullulanase: CCU_14330.
Sucrose => D-Glucose + D-Fructose. Sucrose + H2O <=> D-Fructose + D-Glucose (R00801, EC 3.2.1.20, 3.2.1.26). Catalysed by alpha-glucosidase: CCU_09660, CCU_21880; beta-fructofuranosidase: CCU_07170, CCU_14190, CCU_17380.
D-Fructose => D-Fructose 6-phosphate. ATP + D-Fructose <=> ADP + D-Fructose 6-phosphate (R00760, EC 2.7.1.4). Catalysed by fructokinase: CCU_01550, CCU_05500, CCU_14180.
Sucrose 6-phosphate => D-Fructose + D-Glucose 6-phosphate. Sucrose 6-phosphate + H2O <=> D-Fructose + D-Glucose 6-phosphate (R03921, EC 3.2.1.26). Catalysed by beta-fructofuranosidase: CCU_07170, CCU_14190, CCU_17380.
Sucrose => D-Fructose + Amylose. Sucrose + Amylose <=> D-Fructose + Amylose (R01823, EC 2.4.1.4). Catalysed by amylosucrase: CCU_01540.
beta-D-Glucoside => D-Glucose. beta-D-Glucoside + H2O <=> D-Glucose + ROH (R03527, EC 3.2.1.21). Catalysed by beta-glucosidase: CCU_13560.

Compounds on the reference map, across all species
UDP-glucose; D-Glucose; D-Fructose 6-phosphate; Sucrose; D-Glucose 6-phosphate; D-Fructose; D-Glucose 1-phosphate; Cellobiose; Maltose; Isomaltose; Starch; Dextran; GDP-glucose; ADP-glucose; CDP-glucose; beta-D-Glucose 1-phosphate; alpha,alpha'-Trehalose 6-phosphate; Amylose; Dextrin; Cellulose; beta-D-Glucoside; 1,3-beta-D-Glucan; Cyclomaltodextrin; alpha,alpha-Trehalose; alpha-D-Glucose 1,6-bisphosphate; Levanbiose; Cellodextrin; Maltodextrin; Sucrose 6'-phosphate; Maltose 6'-phosphate; (2,1-beta-D-Fructosyl)n; 6-Phospho-beta-D-glucosyl-(1,4)-D-glucose; 3-Ketosucrose; Levan; 1-alpha-D-[(1->4)-alpha-D-Glucosyl](n-1)-alpha-D-glucopyranoside; Sucrose 6-phosphate; alpha-Maltose 1-phosphate

Modules complete in this genome
Glycogen biosynthesis, glucose-1P => glycogen/starch (M00854)

Related pathways
Glycolysis / Gluconeogenesis; Amino sugar and nucleotide sugar metabolism
